# Folate biosynthesis - Mycolicibacterium holsaticum
KEGG pathway mhol00790
Organism: Mycolicibacterium holsaticum (Prokaryotes > Bacteria > Actinomycetota > Mycolicibacterium)
Derived from the reference map by orthology, which does not show that the pathway is active here.
Only part of this genome's gene assignments is listed here.
Class: Metabolism > Metabolism of cofactors and vitamins

[Reactions]
  GTP => Formamidopyrimidine nucleoside triphosphate. GTP + H2O <=> Formamidopyrimidine nucleoside triphosphate (R00428, EC 3.5.4.16). Catalysed by GTP cyclohydrolase IA: folE (K3U96_01660), folE (K3U96_02830), folE (K3U96_07385).
  Formamidopyrimidine nucleoside triphosphate => 2,5-Diaminopyrimidine nucleoside triphosphate. Formamidopyrimidine nucleoside triphosphate + H2O <=> 2,5-Diaminopyrimidine nucleoside triphosphate + Formate (R05046, EC 3.5.4.16). Catalysed by GTP cyclohydrolase IA: folE.
  2,5-Diaminopyrimidine nucleoside triphosphate <=> 2,5-Diamino-6-(5'-triphosphoryl-3',4'-trihydroxy-2'-oxopentyl)-amino-4-oxopyrimidine (R05048, EC 3.5.4.16). Catalysed by GTP cyclohydrolase IA: folE.
  2,5-Diamino-6-(5'-triphosphoryl-3',4'-trihydroxy-2'-oxopentyl)-amino-4-oxopyrimidine => 7,8-Dihydroneopterin 3'-triphosphate. 7,8-Dihydroneopterin 3'-triphosphate + H2O <=> 2,5-Diamino-6-(5'-triphosphoryl-3',4'-trihydroxy-2'-oxopentyl)-amino-4-oxopyrimidine (R04639, EC 3.5.4.16). Catalysed by GTP cyclohydrolase IA: folE.
  7,8-Dihydroneopterin => 6-(Hydroxymethyl)-7,8-dihydropterin. 7,8-Dihydroneopterin <=> Glycolaldehyde + 6-(Hydroxymethyl)-7,8-dihydropterin (R03504, EC 4.1.2.25). Catalysed by 7,8-dihydroneopterin aldolase/epimerase/oxygenase: folB (K3U96_02840).
  6-(Hydroxymethyl)-7,8-dihydropterin => 6-Hydroxymethyl-7,8-dihydropterin diphosphate. ATP + 6-(Hydroxymethyl)-7,8-dihydropterin <=> AMP + 6-Hydroxymethyl-7,8-dihydropterin diphosphate (R03503, EC 2.7.6.3). Catalysed by 2-amino-4-hydroxy-6-hydroxymethyldihydropteridine diphosphokinase: folK (K3U96_02845).
  6-(Hydroxymethyl)-7,8-dihydropterin => Dihydropteroate. 6-(Hydroxymethyl)-7,8-dihydropterin + 4-Aminobenzoate <=> Dihydropteroate + H2O (R03066, EC 2.5.1.15). Catalysed by dihydropteroate synthase: folP (K3U96_02835).
  6-Hydroxymethyl-7,8-dihydropterin diphosphate => Dihydropteroate. 6-Hydroxymethyl-7,8-dihydropterin diphosphate + 4-Aminobenzoate <=> Diphosphate + Dihydropteroate (R03067, EC 2.5.1.15). Catalysed by dihydropteroate synthase: folP.
  GTP => 2,5-Diamino-6-(5-phospho-D-ribosylamino)pyrimidin-4(3H)-one. GTP + 4 H2O <=> Formate + 2,5-Diamino-6-(5-phospho-D-ribosylamino)pyrimidin-4(3H)-one + 2 Orthophosphate (R00425, EC 3.5.4.25). Catalysed by 3,4-dihydroxy 2-butanone 4-phosphate synthase / GTP cyclohydrolase II: K3U96_06980, K3U96_20805.
  GTP => (8S)-3',8-Cyclo-7,8-dihydroguanosine 5'-triphosphate. GTP + S-Adenosyl-L-methionine + Reduced acceptor <=> (8S)-3',8-Cyclo-7,8-dihydroguanosine 5'-triphosphate + 5'-Deoxyadenosine + L-Methionine + Acceptor (R09394, EC 4.1.99.22). Catalysed by GTP 3',8-cyclase: moaA (K3U96_04310).
  (8S)-3',8-Cyclo-7,8-dihydroguanosine 5'-triphosphate => Precursor Z. (8S)-3',8-Cyclo-7,8-dihydroguanosine 5'-triphosphate + H2O <=> Precursor Z + Diphosphate (R11372, EC 4.6.1.17). Catalysed by cyclic pyranopterin monophosphate synthase: moaC (K3U96_04285).
  7,8-Dihydroneopterin => 7,8-Dihydroxanthopterin. 7,8-Dihydroneopterin + Oxygen <=> 7,8-Dihydroxanthopterin + Formate + Glycolaldehyde (R11037, EC 1.13.11.81). Catalysed by 7,8-dihydroneopterin aldolase/epimerase/oxygenase: folB.
  7,8-Dihydroneopterin <=> 7,8-Dihydromonapterin (R11073, EC 5.1.99.8). Catalysed by 7,8-dihydroneopterin aldolase/epimerase/oxygenase: folB.
  Molybdoenzyme molybdenum cofactor => Guanylyl molybdenum cofactor. Molybdoenzyme molybdenum cofactor + GTP <=> Guanylyl molybdenum cofactor + Diphosphate (R11581, EC 2.7.7.77). Catalysed by molybdenum cofactor guanylyltransferase: K3U96_09330.
  4-Amino-4-deoxychorismate => 4-Aminobenzoate. 4-Amino-4-deoxychorismate <=> 4-Aminobenzoate + Pyruvate (R05553, EC 4.1.3.38). Catalysed by 4-amino-4-deoxychorismate lyase: K3U96_03975.
